Pathway: Nitrotoluene degradation - Thiorhodovibrio frisius
KEGG pathway tfri00633
Organism: Thiorhodovibrio frisius (Prokaryotes > Bacteria > other Gammaproteobacteria > Thiorhodovibrio)
Projected from a reference pathway through KEGG orthologs, so not all of it need apply to this organism.
Only part of this genome's gene assignments is listed here.
Class: Metabolism > Xenobiotics biodegradation and metabolism

Reactions
  Trinitrotoluene => 4-Hydroxylamino-2,6-dinitrotoluene. Trinitrotoluene + 2 NADPH + 2 H+ <=> 4-Hydroxylamino-2,6-dinitrotoluene + 2 NADP+ + H2O (R08014, EC 1.-.-.-). Catalysed by N-ethylmaleimide reductase: nemA (Thiofri_04510).
  2,4-Diamino-6-nitrotoluene <=> 2,4-Diamino-6-hydroxylaminotoluene (R08034, EC 1.12.99.6). Catalysed by hydrogenase large subunit: hyaB_1 (Thiofri_00585), hybC (Thiofri_01454), hyaB_2 (Thiofri_02926); hydrogenase small subunit: hoxK_1 (Thiofri_00584), hybO (Thiofri_01457), hoxK_2 (Thiofri_02923).
  2,4-Diamino-6-hydroxylaminotoluene <=> 2,4,6-Triaminotoluene (R08035, EC 1.8.1.22). Catalysed by dissimilatory sulfite reductase alpha subunit: dsrA (Thiofri_03979); dissimilatory sulfite reductase beta subunit: dsrB (Thiofri_03978); dissimilatory sulfite reductase flavoprotein subunit: dsrK (Thiofri_03971).
  Trinitrotoluene => 4-Hydroxylamino-2,6-dinitrotoluene. Trinitrotoluene + 2 NADH + 2 H+ <=> 4-Hydroxylamino-2,6-dinitrotoluene + 2 NAD+ + H2O (R08017, EC 1.-.-.-). Catalysed by N-ethylmaleimide reductase: nemA.
  Trinitrotoluene => 2-Hydroxylamino-4,6-dinitrotoluene. Trinitrotoluene + 2 NADH + 2 H+ <=> 2-Hydroxylamino-4,6-dinitrotoluene + 2 NAD+ + H2O (R08042, EC 1.-.-.-). Catalysed by N-ethylmaleimide reductase: nemA.
